Organism: Vreelandella aquamarina. Proteins placed by automatic annotation (unreviewed entries).

Sub-pathway: pyridoxine 5'-phosphate from D-erythrose 4-phosphate
Step 2 of 5: 4-phosphoerythronate dehydrogenase (EC 1.1.1.290). Genes: pdxB (HMEPL2_36720, A0A1N6CTG7)
  4-phospho-D-erythronate + NAD(+) = (R)-3-hydroxy-2-oxo-4-phosphooxybutanoate + NADH + H(+) [RHEA:18829]
Step 3 of 5: phosphoserine transaminase (EC 2.6.1.52). Genes: serC (HMEPL2_04200, A0A6F8X859)
  4-(phosphooxy)-L-threonine + 2-oxoglutarate = (R)-3-hydroxy-2-oxo-4-phosphooxybutanoate + L-glutamate [RHEA:16573]
  O-phospho-L-serine + 2-oxoglutarate = 3-phosphooxypyruvate + L-glutamate [RHEA:14329]
Step 4 of 5: 4-hydroxythreonine-4-phosphate dehydrogenase (EC 1.1.1.262). Genes: pdxA1 (HMEPL2_14660, A0A1N6DBI1)
  4-(phosphooxy)-L-threonine + NAD(+) = 3-amino-2-oxopropyl phosphate + CO2 + NADH [RHEA:32275]
Step 5 of 5: pyridoxine 5'-phosphate synthase (EC 2.6.99.2). Genes: pdxJ (HMEPL2_07970, A0A6F8X891)
  3-amino-2-oxopropyl phosphate + 1-deoxy-D-xylulose 5-phosphate = pyridoxine 5'-phosphate + phosphate + 2 H2O + H(+) [RHEA:15265]

Pathway: pyridoxine 5'-phosphate biosynthesis (cofactor biosynthesis) in Vreelandella aquamarina.
